1-deoxy-D-xylulose 5-phosphate biosynthesis in Steinernema glaseri

Class: Metabolic intermediate biosynthesis. Proteins placed by automatic annotation (unreviewed entries).

Other members. Genes: A0A1I7YJG3
